Organism: Avicennia marina
Source: MapMan bin assignment (PLAZA 5.0)

Methylation (14):
MSTRG.9320, MSTRG.5140, MSTRG.4318, MSTRG.20938, MSTRG.5086, MSTRG.2674, MSTRG.27944, MSTRG.8471, MSTRG.12795, MSTRG.17232, MSTRG.2497, MSTRG.78, MSTRG.18022, MSTRG.4595

Pseudouridylation (7):
MSTRG.26109 MSTRG.19934 MSTRG.389 MSTRG.26108 MSTRG.19882 MSTRG.6451 MSTRG.14187

MapMan bin: Protein biosynthesis > ribosome biogenesis > rRNA biosynthesis > post-transcriptional rRNA modification
Identifier: 17.1.1.2
Parent bin: Protein biosynthesis > ribosome biogenesis > rRNA biosynthesis
Child terms with annotated genes: Protein biosynthesis > ribosome biogenesis > rRNA biosynthesis > post-transcriptional rRNA modification > methylation (14); Protein biosynthesis > ribosome biogenesis > rRNA biosynthesis > post-transcriptional rRNA modification > pseudouridylation (7)
